Nicotinate and nicotinamide metabolism - Fusarium graminearum
KEGG pathway fgr00760
Organism: Fusarium graminearum (Eukaryotes > Fungi > Ascomycetes > Sordariomycetes)
Projected from a reference pathway through KEGG orthologs, so not all of it need apply to this organism.
Class: Metabolism > Metabolism of cofactors and vitamins

NAD biosynthesis, aspartate => quinolinate => NAD (module M00115, partly present)
(1) L-Aspartate => Iminoaspartate. Reaction R00481 or R07410 or R07407. No gene is listed for this step.
(2) Iminoaspartate => Quinolinate. Reaction R04292. No gene is listed for this step.
(3) Quinolinate => Nicotinate D-ribonucleotide. Nicotinate D-ribonucleotide + Diphosphate + CO2 <=> Quinolinate + 5-Phospho-alpha-D-ribose 1-diphosphate (R03348, EC 2.4.2.19). Catalysed by nicotinate-nucleotide pyrophosphorylase (carboxylating): FGSG_09549.
(4) Nicotinate D-ribonucleotide <=> Deamino-NAD+. ATP + Nicotinate D-ribonucleotide <=> Diphosphate + Deamino-NAD+ (R03005, EC 2.7.7.1, 2.7.7.18). Catalysed by nicotinamide mononucleotide adenylyltransferase: FGSG_09476; nicotinamide-nucleotide adenylyltransferase: FGSG_01611.
(5) Deamino-NAD+ => NAD+. ATP + Deamino-NAD+ + L-Glutamine + H2O <=> AMP + Diphosphate + NAD+ + L-Glutamate (R00257, EC 6.3.5.1). Catalysed by NAD+ synthase (glutamine-hydrolysing): FGSG_07398.

Further reactions
- Succinate semialdehyde => Succinate. Succinate semialdehyde + NAD+ + H2O <=> Succinate + NADH + H+ (R00713, EC 1.2.1.16). Catalysed by succinate-semialdehyde dehydrogenase / glutarate-semialdehyde dehydrogenase: FGSG_04196, FGSG_06752, FGSG_11843.
- Succinate semialdehyde => Succinate. Succinate semialdehyde + NADP+ + H2O <=> Succinate + NADPH + H+ (R00714, EC 1.2.1.16, 1.2.1.79). Catalysed by succinate-semialdehyde dehydrogenase / glutarate-semialdehyde dehydrogenase: FGSG_04196, FGSG_06752, FGSG_11843.
- Nicotinate D-ribonucleotide <=> Nicotinate. Nicotinate D-ribonucleotide + Diphosphate + ADP + Orthophosphate <=> Nicotinate + 5-Phospho-alpha-D-ribose 1-diphosphate + ATP + H2O + H+ (R01724, EC 6.3.4.21). Catalysed by nicotinate phosphoribosyltransferase: FGSG_00269.
- Nicotinate D-ribonucleotide => Nicotinate D-ribonucleoside. Nicotinate D-ribonucleotide + H2O <=> Nicotinate D-ribonucleoside + Orthophosphate (R03346, EC 3.1.3.5, 3.1.3.-). Catalysed by 5'/3'-nucleotidase: FGSG_07608; IMP and pyridine-specific 5'-nucleotidase: FGSG_11629; pyrimidine and pyridine-specific 5'-nucleotidase: FGSG_06179.
- Nicotinate D-ribonucleoside => Nicotinate D-ribonucleotide. Nicotinate D-ribonucleotide + ADP <=> Nicotinate D-ribonucleoside + ATP (R03347, EC 2.7.1.173). Catalysed by nicotinamide/nicotinate riboside kinase: FGSG_04407.
- Nicotinate D-ribonucleoside => Nicotinate. Nicotinate D-ribonucleoside + H2O <=> Nicotinate + D-Ribose (R10046, EC 3.2.2.3). Catalysed by uridine nucleosidase: FGSG_01037.
- Deamino-NAD+ => Nicotinate D-ribonucleotide. Deamino-NAD+ + H2O <=> AMP + Nicotinate D-ribonucleotide (R03004, EC 3.6.1.22). Catalysed by NAD+ diphosphatase: FGSG_05580.
- NAD+ => Nicotinamide D-ribonucleotide. NAD+ + H2O <=> AMP + Nicotinamide D-ribonucleotide (R00103, EC 3.6.1.22). Catalysed by NAD+ diphosphatase: FGSG_05580.
- Nicotinamide D-ribonucleotide <=> NAD+. ATP + Nicotinamide D-ribonucleotide <=> Diphosphate + NAD+ (R00137, EC 2.7.7.1, 2.7.7.18). Catalysed by nicotinamide mononucleotide adenylyltransferase: FGSG_09476; nicotinamide-nucleotide adenylyltransferase: FGSG_01611.
- NAD+ => NADP+. ATP + NAD+ <=> ADP + NADP+ (R00104, EC 2.7.1.23). Catalysed by NAD+ kinase: FGSG_07150, FGSG_11897.
- NAD+ => Nicotinamide. NAD+ + Histone N6-acetyl-L-lysine + H2O <=> Nicotinamide + Histone-L-lysine + O-Acetyl-ADP-ribose + H+ (R10633, EC 2.3.1.286). Catalysed by NAD-dependent protein deacetylase SIR2: FGSG_09218; NAD-dependent protein deacetylase/lipoamidase sirtuin 4: FGSG_05505; NAD-dependent protein deacetylase sirtuin 5: FGSG_13552.
- NAD+ => Nicotinamide. NAD+ + Protein N6-acetyl-L-lysine + H2O <=> Nicotinamide + Protein lysine + O-Acetyl-ADP-ribose + H+ (R10634, EC 2.3.1.286). Catalysed by NAD-dependent protein deacetylase SIR2: FGSG_09218; NAD-dependent protein deacetylase/lipoamidase sirtuin 4: FGSG_05505; NAD-dependent protein deacetylase sirtuin 5: FGSG_13552.
- NAD+ <=> NADP+. NADPH + NAD+ + H+ <=> NADP+ + NADH + H+ (R13176, EC 7.1.1.1). Catalysed by proton-translocating NAD(P)+ transhydrogenase: FGSG_09006.
- Nicotinamide D-ribonucleotide => Nicotinamide-beta-riboside. Nicotinamide D-ribonucleotide + H2O <=> Nicotinamide-beta-riboside + Orthophosphate (R02323, EC 3.1.3.5, 3.1.3.-). Catalysed by 5'/3'-nucleotidase: FGSG_07608; IMP and pyridine-specific 5'-nucleotidase: FGSG_11629; pyrimidine and pyridine-specific 5'-nucleotidase: FGSG_06179.
- Nicotinamide-beta-riboside => Nicotinamide. Nicotinamide-beta-riboside + H2O <=> Nicotinamide + D-Ribose (R01273, EC 3.2.2.3). Catalysed by uridine nucleosidase: FGSG_01037.
- Nicotinamide-beta-riboside => Nicotinamide D-ribonucleotide. ATP + Nicotinamide-beta-riboside <=> ADP + Nicotinamide D-ribonucleotide (R02324, EC 2.7.1.22). Catalysed by nicotinamide/nicotinate riboside kinase: FGSG_04407.

Modules complete in this genome
- NAD biosynthesis, tryptophan => quinolinate => NAD (M00912)
